L-phenylalanine biosynthesis in Chloroflexus aurantiacus J-10-fl

Class: Amino-acid biosynthesis. Proteins placed by automatic annotation (unreviewed entries).

Sub-pathway: phenylpyruvate from prephenate
Step 1 of 1: prephenate dehydratase (EC 4.2.1.51). Genes: pheA (Caur_0167, A9WC28)
  prephenate + H(+) = 3-phenylpyruvate + CO2 + H2O [RHEA:21648]
